One subsystem of AGORA2 Actinomyces europaeus ACS 120 V Col10b, a genome-scale metabolic model of Actinomyces europaeus ACS 120 V Col10b, version 2.01: 121 reactions and 101 genes.

- ATP + Water => ADP + proton + hydrogenphosphate in the cytosol. Demand for ATP, Cytosolic, no gene assigned.
- => DNA replication in the cytosol. DNA replication, encoded by HMPREF9238_RS04765 and HMPREF9238_RS07830 and HMPREF9238_RS05460 and unknown gene and HMPREF9238_RS05360 and HMPREF9238_RS01200 and HMPREF9238_RS01205 and HMPREF9238_RS01815 and HMPREF9238_RS00600 and HMPREF9238_RS01040 and (HMPREF9238_RS00245 or HMPREF9238_RS01480) and HMPREF9238_RS06150 and HMPREF9238_RS05485 and unknown gene and HMPREF9238_RS05465 and HMPREF9238_RS06140 and unknown gene and HMPREF9238_RS08145 and HMPREF9238_RS05480 and HMPREF9238_RS01955 and HMPREF9238_RS07145 and unknown gene and HMPREF9238_RS00615.
- => Protein biosynthesis in the cytosol. Protein biosynthesis, encoded by HMPREF9238_RS08395 and HMPREF9238_RS03825 and HMPREF9238_RS08115 and HMPREF9238_RS03720 and HMPREF9238_RS05370 and HMPREF9238_RS08195 and HMPREF9238_RS02405 and HMPREF9238_RS03730 and HMPREF9238_RS03735 and HMPREF9238_RS08720 and HMPREF9238_RS00930 and HMPREF9238_RS03795 and HMPREF9238_RS05365 and HMPREF9238_RS03810 and HMPREF9238_RS02560 and HMPREF9238_RS03780 and HMPREF9238_RS03905 and HMPREF9238_RS03815 and HMPREF9238_RS06295 and HMPREF9238_RS02290 and HMPREF9238_RS03850 and HMPREF9238_RS03880 and HMPREF9238_RS04030 and HMPREF9238_RS03705 and HMPREF9238_RS07860 and HMPREF9238_RS03765 and HMPREF9238_RS03800 and HMPREF9238_RS08455 and HMPREF9238_RS08770 and HMPREF9238_RS03770 and unknown gene and HMPREF9238_RS05455 and HMPREF9238_RS03855 and HMPREF9238_RS01050 and HMPREF9238_RS03790 and HMPREF9238_RS05355 and HMPREF9238_RS06855 and HMPREF9238_RS00295 and HMPREF9238_RS03805 and HMPREF9238_RS08175 and HMPREF9238_RS07855 and HMPREF9238_RS00300 and HMPREF9238_RS03785 and unknown gene and HMPREF9238_RS03840 and HMPREF9238_RS07850 and HMPREF9238_RS08240 and unknown gene and HMPREF9238_RS03835 and HMPREF9238_RS02330 and HMPREF9238_RS02045 and HMPREF9238_RS07110 and HMPREF9238_RS04330 and unknown gene and HMPREF9238_RS03775 and HMPREF9238_RS08055 and HMPREF9238_RS00795 and HMPREF9238_RS03875 and HMPREF9238_RS03820 and unknown gene and HMPREF9238_RS03860 and HMPREF9238_RS03845 and HMPREF9238_RS00915 and HMPREF9238_RS00885 and HMPREF9238_RS00935 and HMPREF9238_RS05880 and HMPREF9238_RS03900 and HMPREF9238_RS01950 and HMPREF9238_RS08390 and HMPREF9238_RS03740 and HMPREF9238_RS03895 and HMPREF9238_RS03700 and HMPREF9238_RS00405 and HMPREF9238_RS02535 and HMPREF9238_RS03830 and HMPREF9238_RS01755 and HMPREF9238_RS00400.
- => RNA transcription in the cytosol. RNA transcription, encoded by HMPREF9238_RS08815 and HMPREF9238_RS03885 and HMPREF9238_RS00590 and HMPREF9238_RS03890 and unknown genes and HMPREF9238_RS03725 and HMPREF9238_RS05385 and HMPREF9238_RS01785 and unknown genes and HMPREF9238_RS08190 and HMPREF9238_RS00355.
Boundary reactions, cytosol, leaves the system: 4-Hydroxy-benzyl alcohol; 5-deoxyribose; L-homocysteine; teichuronic acid (GlcA + GalNac, 45 repeating unit).
Boundary reactions, extracellular space, both ways: meso-2,6-Diaminoheptanedioate; Acetate; Acetaldehyde; N-acetyl-D-glucosamine; Adenosylcobalamin; L-alanine; L-alanyl-L-aspartate; L-alanyl-L-glutamine; L-alanyl-L-glutamate; L-alanylglycine; L-alanyl-L-histidine; L-alanyl-L-leucine; L-alanyl-L-threonine; Arbutin; L-asparagine; calcium(2+); Cob(I)alamin; Cob(II)alamin; Cadmium; L-cysteinylglycine; Choline; Chloride; Carbon dioxide; Co2+; Cu2+; Cytidine; Gemcitabine; 2,2-Difluorodeoxyuridine; 2-deoxy-D-ribose; Ethanol; Fe2+; Fe3+; Ferrichrome; Folate; Formate; D-Fructose; Fumarate; D-Galactose; galactitol; D-Glucosamine; D-glucose; Glycyl-L-asparagine; Glycyl-L-aspartate; glycine betaine; Glycerol 3-phosphate; Gly-Cys; Glycyl-L-glutamine; Glycyl-L-glutamate; Glycylleucine; Glycyl-L-methionine; Glycylphenylalanine; Glycylproline; Glycyl-L-tyrosine; proton; Water; Hg2+; L-histidine; Hypoxanthine; L-isoleucine; myo-inositol; potassium; D-lactate; L-lactate; Lactulose; L-leucine; L-lysine; Maltose; Maltohexaose; maltotriose; D-Mannose; mannotriose (beta-1,4); D-Methionine; L-methionine; L-methionyl-L-alanine; L-methionine-R-sulfoxide; L-Methionine Sulfoxide; magnesium; Mn2+; D-Mannitol; Menaquinone 7; Sodium; Nicotinate; Ammonium; Nitrite; Nitrate; O2; octadecanoate (n-C18:0); Lead; L-phenylalanine; Protoheme; hydrogenphosphate; Diphosphate; L-proline; D-ribose; Riboflavin; Salicin; D-glucitol; L-serine; Siroheme; sulfate; Spermidine; Succinate; Sucrose; Thiamin; Thymidine; Trehalose; L-tryptophan; L-tyrosine; L-valine; aldehydo-D-xylose; Zinc.
Boundary reactions, cytosol, both ways: Produced biomass; Peptidoglycan polymer (n-1 subunits).

Subsystem: Exchange/demand reaction